Protoporphyrin-IX biosynthesis in Pyrenophora teres f. teres 0-1

Class: Porphyrin-containing compound metabolism. Proteins placed by automatic annotation (unreviewed entries).

Sub-pathway: 5-aminolevulinate from glycine
Step 1 of 1: 5-aminolevulinate synthase (EC 2.3.1.37). Genes: PTT_15437 (E3S074)
  succinyl-CoA + glycine + H(+) = 5-aminolevulinate + CO2 + CoA [RHEA:12921]

Sub-pathway: coproporphyrinogen-III from 5-aminolevulinate
Step 1 of 4: porphobilinogen synthase (EC 4.2.1.24). Genes: PTT_18202 (E3S676)
  2 5-aminolevulinate = porphobilinogen + 2 H2O + H(+) [RHEA:24064]
Step 4 of 4: uroporphyrinogen decarboxylase (EC 4.1.1.37). Genes: PTT_09266 (E3RLL3)
  uroporphyrinogen III + 4 H(+) = coproporphyrinogen III + 4 CO2 [RHEA:19865]
  uroporphyrinogen I + 4 H(+) = coproporphyrinogen I + 4 CO2 [RHEA:31239]

Sub-pathway: protoporphyrin-IX from protoporphyrinogen-IX
Step 1 of 1: protoporphyrinogen oxidase (EC 1.3.3.4). Genes: PTT_18564 (E3S700)
  protoporphyrinogen IX + 3 O2 = protoporphyrin IX + 3 H2O2 [RHEA:25576]

Not placed at a step:
Other members. Genes: PTT_13884 (E3RX06), PTT_14692 (E3RYQ1), PTT_19919 (E3SA08)
